L-tryptophan degradation via kynurenine pathway in Streptosporangium minutum

Class: Amino-acid degradation. Proteins placed by automatic annotation (unreviewed entries).

Sub-pathway: L-kynurenine from L-tryptophan
Step 1 of 2: tryptophan 2,3-dioxygenase (EC 1.13.11.11). Genes: kynA (CA984_32440, A0A243RCT6), kynA (CA984_11595, A0A2C9ZMB8)
  L-tryptophan + O2 = N-formyl-L-kynurenine [RHEA:24536]
